Pathway: Bacterial invasion of epithelial cells - Poeciliopsis prolifica (blackstripe livebearer)
KEGG pathway pprl05100
Organism: Poeciliopsis prolifica (blackstripe livebearer) (Eukaryotes > Animals > Fishes > other Teleostei)
Genes are placed on KEGG's reference pathway by orthology. The organism may not use every step.
Class: Human Diseases > Infectious disease: bacterial

[Interactions and regulation (reference wiring, genes placed by orthology)]
- 129354601 [CDH1] group (129354601 [CDH1], 129354612 [CDH1], 129356873 [CDH1], 129356875 [CDH1], si:dkey-30c15.12, 129374102 [CDH1]) activates ctnnb1/129378544 [CTNNB1].
- ctnnb1/129378544 [CTNNB1] is linked to ctnna1/ctnna2 (relation type not given).
- cbl/129370599 [CBL] ubiquitinates met.
- met phosphorylates gab1/129379934 [GAB1].
- gab1/129379934 [GAB1] activates pik3r2 group (pik3r2, pik3r1, pik3cb, pik3cd, 129362038 [PIK3R1_2_3], 129365858 [PIK3R1_2_3], 129377123 [PIK3R1_2_3], 129379152 [PIK3R1_2_3], 129352377 [PIK3CA_B_D], 129356935 [PIK3CA_B_D], 129362051 [PIK3CA_B_D], 129378132 [PIK3CA_B_D]) and crk/crkl/129370728 [CRK].
- pik3r2 group activates cdc42 group (cdc42, cdc42l, 129370275 [CDC42], 129375835 [CDC42]).
- cdc42 group activates wasla/waslb/si:dkey-197j19.6.
- wasla/waslb/si:dkey-197j19.6 activates arpc5b group (arpc5b, arpc4l, arpc4, arpc3, arpc1a, arpc2, 129359640 [ACTR2], zgc:101810, 129374595 [ACTR3], 129378694 [ACTR3], 129362344 [ARPC5], zgc:86896, 129376873 [ARPC1A_B]).
- arpc5b group activates actb2/actb1/129365913 [ACTB_G1].
- crk/crkl/129370728 [CRK] activates dock1.
- dock1 activates 129352237 [RAC1] group (129352237 [RAC1], 129352260 [RAC1], 129352261 [RAC1], 129363316 [RAC1]).
- 129352237 [RAC1] group activates wasf1/wasf2.
- wasf1/wasf2 activates arpc5b group.
- src/129372681 [SRC] activates hcls1/129352163 [CTTN] and ptk2aa/129367622 [PTK2].
- hcls1/129352163 [CTTN] activates dnm3b group (dnm3b, dnm1a, dnm3a, dnm2a, dnm2b, 129366201 [DNM1_3]).
- ptk2aa/129367622 [PTK2] activates bcar1.
- bcar1 phosphorylates pxna/129373018 [PXN].
- pxna/129373018 [PXN] activates actb2/actb1/129365913 [ACTB_G1].
- fn1a activates itga5/itgb1a/129358144 [ITGA5].
- itga5/itgb1a/129358144 [ITGA5] activates ilk/129369828 [ILK].
- ilk/129369828 [ILK] phosphorylates pxna/129373018 [PXN].
- 129370014 [ARHGEF26] activates 129362687 [RHOG]/129362815 [RHOG]/129370510 [RHOG].
- 129362687 [RHOG]/129362815 [RHOG]/129370510 [RHOG] activates elmo1/elmo2/129359858 [ELMO3].
- elmo1/elmo2/129359858 [ELMO3] activates dock1.
- rhoab group (rhoab, 129356262 [RHOA], 129371678 [RHOA], 129372357 [RHOA], 129372361 [RHOA]) activates actb2/actb1/129365913 [ACTB_G1].
- 129360050 [VCL]/129368132 [VCL] activates actb2/actb1/129365913 [ACTB_G1].

[Genes]
- 129352377: phosphatidylinositol-4,5-bisphosphate 3-kinase catalytic subunit alpha/beta/delta [K00922; EC 2.7.1.153]
- 129356935: phosphatidylinositol-4,5-bisphosphate 3-kinase catalytic subunit alpha/beta/delta [K00922; EC 2.7.1.153]
- pik3cb (129359132): phosphatidylinositol 4,5-bisphosphate 3-kinase catalytic subunit beta isoform [K00922; EC 2.7.1.153]
- 129362051: phosphatidylinositol-4,5-bisphosphate 3-kinase catalytic subunit alpha/beta/delta [K00922; EC 2.7.1.153]
- pik3cd (129372285): phosphatidylinositol 4,5-bisphosphate 3-kinase catalytic subunit delta isoform isoform X1 [K00922; EC 2.7.1.153]
- 129378132: phosphatidylinositol-4,5-bisphosphate 3-kinase catalytic subunit alpha/beta/delta [K00922; EC 2.7.1.153]
- dnm3b (129361908): dynamin-3 [K01528; EC 3.6.5.5]
- 129366201: dynamin-1-like [K01528; EC 3.6.5.5]
- dnm1a (129366314): dynamin-1a isoform X1 [K01528; EC 3.6.5.5]
- dnm3a (129369126): dynamin 3a isoform X1 [K01528; EC 3.6.5.5]
- ctnnb1 (129367689): catenin beta 1 [K02105]
- 129378544: catenin beta 1 [K02105]
- pik3r2 (129361695): phosphatidylinositol 3-kinase regulatory subunit beta [K02649]
- 129362038: phosphoinositide-3-kinase regulatory subunit alpha/beta/delta [K02649]
- 129365858: phosphoinositide-3-kinase regulatory subunit alpha/beta/delta [K02649]
- pik3r1 (129374116): phosphatidylinositol 3-kinase regulatory subunit alpha isoform X1 [K02649]
- 129377123: phosphoinositide-3-kinase regulatory subunit alpha/beta/delta [K02649]
- 129379152: phosphoinositide-3-kinase regulatory subunit alpha/beta/delta [K02649]
- 129352237: ras-related C3 botulinum toxin substrate 1-like isoform X1 [K04392]
- 129352260: ras-related C3 botulinum toxin substrate 1-like isoform X1 [K04392]
- 129352261: ras-related C3 botulinum toxin substrate 1-like [K04392]
- 129363316: ras-related C3 botulinum toxin substrate 1 [K04392]
- cdc42 (129354504): cell division control protein 42 homolog isoform X1 [K04393]
- 129370275: cell division control protein 42 homolog isoform X1 [K04393]
- cdc42l (129371417): cell division cycle 42, like [K04393]
- 129375835: cell division control protein 42 homolog [K04393]
- crk (129359111): C-crk adapter molecule crk [K04438]
- crkl (129366640): C-crk adapter molecule crk [K04438]
- 129370728: C-crk adapter molecule crk [K04438]
- 129356262: transforming protein RhoA [K04513]
- rhoab (129371655): rho-related GTP-binding protein RhoA-B [K04513]
- 129371678: rho-related GTP-binding protein RhoA-C [K04513]
- 129372357: rho-related GTP-binding protein RhoA-D isoform X1 [K04513]
- 129372361: rho-related GTP-binding protein RhoA-B-like [K04513]
- clta (129367072): clathrin light chain A isoform X1 [K04644]
- cltb (129362859): clathrin light chain B [K04645]
- 129358902: clathrin heavy chain 1 isoform X1 [K04646]
- cltcl1 (129365859): clathrin heavy chain 1 [K04646]
- cltca (129368592): clathrin, heavy chain a (Hc) isoform X1 [K04646]
- cbl (129359453): E3 ubiquitin-protein ligase CBL [K04707; EC 2.3.2.27]
- 129370599: E3 ubiquitin-protein ligase CBL [K04707; EC 2.3.2.27]
- met (129353366): hepatocyte growth factor receptor isoform X1 [K05099; EC 2.7.10.1]
- 129354601: LOW QUALITY PROTEIN: cadherin-1-like [K05689]
- 129354612: LOW QUALITY PROTEIN: cadherin-1-like [K05689]
- 129356873: LOW QUALITY PROTEIN: B-cadherin-like [K05689]
- 129356875: LOW QUALITY PROTEIN: B-cadherin-like [K05689]
- si:dkey-30c15.12 (129360640): B-cadherin [K05689]
- 129374102: cadherin-1-like [K05689]
- ctnna1 (129362448): catenin alpha [K05691]
- ctnna2 (129366801): catenin alpha [K05691]
- actb2 (129363186): actin, cytoplasmic 2 isoform X1 [K05692]
- 129365913: actin, cytoplasmic 1-like [K05692]
- actb1 (129376935): actin, cytoplasmic 1 isoform X1 [K05692]
- 129360050: LOW QUALITY PROTEIN: vinculin-like [K05700]
- 129368132: vinculin [K05700]
- 129372681: proto-oncogene tyrosine-protein kinase Src isoform X1 [K05704; EC 2.7.10.2]
- src (129377072): proto-oncogene tyrosine-protein kinase Src isoform X1 [K05704; EC 2.7.10.2]
- fn1a (129374395): fibronectin 1a [K05717]
- itgb1a (129364753): integrin beta-1a isoform X1 [K05719]
- 129367622: focal adhesion kinase 1-like isoform X1 [K05725; EC 2.7.10.2]
- ptk2aa (129375129): protein tyrosine kinase 2aa isoform X1 [K05725; EC 2.7.10.2]
- bcar1 (129361215): breast cancer anti-estrogen resistance 1 [K05726]
- wasf2 (129375161): WAS protein family, member 2 [K05748]
- wasf1 (129351180): WAS protein family, member 1 [K05753]
- 129362344: actin related protein 2/3 complex, subunit 5 [K05754]
- arpc5b (129371832): actin related protein 2/3 complex, subunit 5 [K05754]
- arpc4l (129354168): actin related protein 2/3 complex, subunit 4 [K05755]
- arpc4 (129355819): actin related protein 2/3 complex, subunit 4 [K05755]
- arpc3 (129366693): actin related protein 2/3 complex, subunit 3 [K05756]
- zgc:86896 (129354933): actin related protein 2/3 complex, subunit 1A/1B [K05757]
- 129376873: actin related protein 2/3 complex, subunit 1A/1B [K05757]
- arpc1a (129376875): actin related protein 2/3 complex, subunit 1A/1B [K05757]
- arpc2 (129355470): actin related protein 2/3 complex, subunit 2 [K05758]
- pxna (129358359): paxillin [K05760]
- 129373018: paxillin [K05760]
- hcls1 (129351542): cortactin [K06106]
- 129352163: cortactin [K06106]
- ilk (129368505): integrin-linked protein kinase [K06272; EC 2.7.11.1]
- 129369828: integrin-linked protein kinase [K06272; EC 2.7.11.1]
- cav1 (129353367): caveolin 1 [K06278]
- 129358025: SHC-transforming protein 1 [K06279]
- shc1 (129371203): SHC-transforming protein 1 [K06279]
- 129358144: integrin alpha-5-like [K06484]
- itga5 (129376978): integrin alpha-5 [K06484]
- 129362687: rho-related GTP-binding protein RhoG-like [K07863]
- 129362815: rho-related GTP-binding protein RhoG-like [K07863]
- 129370510: rho-related GTP-binding protein RhoG-like [K07863]
- gab1 (129351081): GRB2-associated-binding protein 1 [K09593]
- 129379934: GRB2-associated-binding protein 1 [K09593]
- elmo1 (129374992): engulfment and cell motility protein 1 [K12366]
- cav2 (129353368): caveolin 2 [K12958]
- 129355772: caveolin 2 [K12958]
- cav4a (129358424): caveolin 2 [K12958]
- cav4b (129371707): caveolin 2 [K12958]
- cav3 (129355784): caveolin 3 [K12959]
- dock1 (129368041): dedicator of cytokinesis protein 1 [K13708]
- mad2l2 (129371742): mitotic spindle assembly checkpoint protein MAD2B [K13728]
- 129371749: mitotic spindle assembly checkpoint protein MAD2B [K13728]
- cd2ap (129369174): CD2-associated protein isoform X1 [K13738]
- 129370014: Rho guanine nucleotide exchange factor 26 [K13744]
- septin12 (129363318): uncharacterized protein septin12 isoform X1 [K16938]
- 129363749: neuronal-specific septin-3-like isoform X1 [K16938]
- 129360319: septin-6 isoform X1 [K16939]
- 129360517: septin-6 isoform X1 [K16939]
- 129362841: septin-8-A-like isoform X1 [K16939]
- septin8a (129373415): septin-8-A isoform X1 [K16939]
- septin2 (129361721): septin-2 isoform X1 [K16942]
- zgc:63587 (129366247): septin-2 [K16942]
- 129359640: actin-related protein 2-B isoform X1 [K17260]
- zgc:101810 (129379536): actin-related protein 2 isoform X1 [K17260]
- shc2 (129372280): SHC-transforming protein 2 [K17447]
- shc3 (129366485): SHC-transforming protein 3 [K17448]
- 129369591: SHC-transforming protein 4 [K17449]
- 129374595: actin-related protein 3-B [K18584]
- 129378694: actin-related protein 3 [K18584]
- elmo2 (129358093): engulfment and cell motility protein 2 [K18985]
- 129359858: engulfment and cell motility protein 3 [K19241]
- dnm2a (129363178): dynamin 2 [K23484; EC 3.6.5.5]
- dnm2b (129367297): dynamin 2 [K23484; EC 3.6.5.5]
- wasla (129353376): neural Wiskott-Aldrich syndrome protein [K23612]
- si:dkey-197j19.6 (129358271): neural Wiskott-Aldrich syndrome protein [K23612]
- waslb (129375554): neural Wiskott-Aldrich syndrome protein [K23612]
